One subsystem of 2787628.3 (emmamglass/ProbioticsAndWomensHealth), a genome-scale metabolic model of Treponema peruense: 3 reactions and 7 genes.
The model file names no subsystems; reactions are grouped by the subsystem or pathway that their identifiers have in BiGG, VMH, KEGG or MetaCyc, so a group may be only a fragment of its pathway.
The model names genes by KEGG entries, such as tsu:Tresu_0019. These are probably homologs, not this organism's own genes.

- Carbamate + ATP <=> ADP + Carbamoylphosphate in the cytosol. ATP:carbamate phosphotransferase (EC 2.7.2.2), encoded by tsu:Tresu_0019 or tsu:Tresu_0018 or ctc:CTC_01706 or haxi:HAALTHF_04080n.
- N2 + 8 Reducedferredoxin + 16 H2O + 16 ATP <=> 8 Oxidizedferredoxin + H2 + 16 ADP + 16 Phosphate + 2 NH3 + 6 H+ in the cytosol. reduced ferredoxin:dinitrogen oxidoreductase (ATP-hydrolysing) (EC 1.18.6.1), encoded by capr:EQM14_11955 or hhk:HH1059_12170 or fhw:RN87_10125.
- 2 H2O + NH3 + 6 Oxidizedferredoxin <=> 7 H+ + Nitrite + 6 Reducedferredoxin in the cytosol. Ammonia:ferredoxin oxidoreductase (EC 1.7.7.1), no gene assigned.

Subsystem: Nitrogen metabolism